Insulin signaling pathway - Athene noctua (little owl)
KEGG pathway anoc04910
Organism: Athene noctua (little owl) (Eukaryotes > Animals > Birds > Strigiformes)
Genes are placed on KEGG's reference pathway by orthology. The organism may not use every step.
Only part of this genome's gene assignments is listed here.
Class: Organismal Systems > Endocrine system

Insulin binding to its receptor results in the tyrosine phosphorylation of insulin receptor substrates (IRS) by the insulin receptor tyrosine kinase (INSR). This allows association of IRSs with the regulatory subunit of phosphoinositide 3-kinase (PI3K). PI3K activates 3-phosphoinositide-dependent protein kinase 1 (PDK1), which activates Akt, a serine kinase. Akt in turn deactivates glycogen synthase kinase 3 (GSK-3), leading to activation of glycogen synthase (GYS) and thus glycogen synthesis. Activation of Akt also results in the translocation of GLUT4 vesicles from their intracellular pool to the plasma membrane, where they allow uptake of glucose into the cell. Akt also leads to mTOR-mediated activation of protein synthesis by eIF4 and p70S6K. The translocation of GLUT4 protein is also elicited through the CAP/Cbl/TC10 pathway, once Cbl is phosphorylated by INSR. Other signal transduction proteins interact with IRS including GRB2. GRB2 is part of the cascade including SOS, RAS, RAF and MEK that leads to activation of mitogen-activated protein kinase (MAPK) and mitogenic responses in the form of gene transcription. SHC is another substrate of INSR. When tyrosine phosphorylated, SHC associates with GRB2 and can thus activate the RAS/MAPK pathway independently of IRS-1.

Interactions and regulation (reference wiring, genes placed by orthology):
* Key: -> activation, -| inhibition, => induced expression, =| repressed expression, --- binding, -+- dissociation, ..> indirect effect, -/- lost interaction, ... state change.
* RAPGEF1 --- CBL
* SOCS1/SOCS3/SOCS4 -| INSR (dephosphorylation)
* INSR -> SH2B2; CBL; SHC1 group (SHC1, SHC2, SHC3, SHC4); IRS1/IRS2/IRS4 (phosphorylation)
* SH2B2 -> CBL (inhibition)
* IRS1/IRS2/IRS4 -> GRB2; PIK3CB group (PIK3CB, PIK3CA, PIK3CD, PIK3R3, PIK3R2, PIK3R1)
* PIK3CB group -> PRKCI; PDPK1; MTOR via Phosphatidylinositol-3,4,5-trisphosphate
* PRKCI ..> SREBF1
* SREBF1 -> ACACA/ACACB; FASN; GCK (indirect effect)
* PDPK1 -> AKT3/AKT1/AKT2; RPS6KB2/RPS6KB1 (phosphorylation)
* PDPK1 -> PRKCI (phosphorylation)
* AKT3/AKT1/AKT2 -> MTOR (phosphorylation)
* AKT3/AKT1/AKT2 -| FOXO1; GSK3B; TSC2 (phosphorylation)
* AKT3/AKT1/AKT2 ..> PPP1CB group (PPP1CB, PPP1CA, PPP1CC, PPP1R3B, PPP1R3C, PPP1R3D, 141963959 [PPP1R3])
* FOXO1 -+- PPARGC1A
* FOXO1 => G6PC2/G6PC1; PCK1
* PPP1CB group -| PHKG1 group (PHKG1, CALM2, CALM1, CALML4, PHKA2, PHKB, PHKA1, 141958749 [CALM]) (dephosphorylation)
* PHKG1 group -> PYGB/PYGL (phosphorylation)
* PYGB/PYGL -| Starch
* MTOR -> RPS6KB2/RPS6KB1 (phosphorylation)
* MTOR -| EIF4EBP1 (phosphorylation)
* RPS6KB2/RPS6KB1 -> RPS6
* GRB2 -> SOS2/SOS1
* SOS2/SOS1 -> HRAS/KRAS/NRAS
* HRAS/KRAS/NRAS -> BRAF/RAF1
* BRAF/RAF1 -> MAP2K1/MAP2K2 (phosphorylation)
* MAP2K1/MAP2K2 -> MAPK1 (phosphorylation)
* MAPK1 -> MKNK1/MKNK2 (phosphorylation)
* SHC1 group -> GRB2
* PTPN1 -| INSR; IRS1/IRS2/IRS4 (dephosphorylation)
* INPPL1/141964450 [SHIP2] -| Phosphatidylinositol-3,4,5-trisphosphate
* PRKAA2 group (PRKAA2, PRKAA1, PRKAB2, PRKAB1, PRKAG2, PRKAG3, PRKAG1) -| ACACA/ACACB (phosphorylation)
* INS -> INSR
* MAPK10/MAPK8/MAPK9 -| IRS1/IRS2/IRS4 (phosphorylation)
* IKBKB -| IRS1/IRS2/IRS4 (phosphorylation)
* PTPRF -| INSR; IRS1/IRS2/IRS4 (dephosphorylation)
* PTPRF ..> SHC1 group
* the complex of TSC2 + TSC1 -| RHEB
* RHEB -> MTOR
* 3',5'-Cyclic AMP -> PRKACB group (PRKACB, PRKAR2B, PRKAR2A, PRKAR1B, PRKAR1A, 141972081 [PKA])

Genes:
* FASN (141968099): fatty acid synthase, animal type [K00665; EC 2.3.1.85]
* PYGB (141957937): glycogen phosphorylase [K00688; EC 2.4.1.1]
* PYGL (141961736): glycogen phosphorylase [K00688; EC 2.4.1.1]
* PHKG1 (141968277): phosphorylase kinase gamma subunit [K00871; EC 2.7.11.19]
* PIK3CB (141963185): phosphatidylinositol-4,5-bisphosphate 3-kinase catalytic subunit alpha/beta/delta [K00922; EC 2.7.1.153]
* PIK3CA (141963284): phosphatidylinositol-4,5-bisphosphate 3-kinase catalytic subunit alpha/beta/delta [K00922; EC 2.7.1.153]
* PIK3CD (141969369): phosphatidylinositol-4,5-bisphosphate 3-kinase catalytic subunit alpha/beta/delta [K00922; EC 2.7.1.153]
* G6PC2 (141962582): glucose-6-phosphatase [K01084; EC 3.1.3.9]
* G6PC1 (141970285): glucose-6-phosphatase [K01084; EC 3.1.3.9]
* PCK1 (141966935): phosphoenolpyruvate carboxykinase (GTP) [K01596; EC 4.1.1.32]
* ACACB (141967615): acetyl-CoA carboxylase / biotin carboxylase 2 [K01946; EC 6.4.1.2, 6.3.4.14, 2.1.3.15]
* CALM2 (141956431): calmodulin [K02183]
* 141958749: calmodulin [K02183]
* CALM1 (141961576): calmodulin [K02183]
* CALML4 (141965471): calmodulin [K02183]
* PIK3R3 (141960591): phosphoinositide-3-kinase regulatory subunit alpha/beta/delta [K02649]
* PIK3R2 (141970860): phosphoinositide-3-kinase regulatory subunit alpha/beta/delta [K02649]
* PIK3R1 (141973131): phosphoinositide-3-kinase regulatory subunit alpha/beta/delta [K02649]
* HRAS (141965937): GTPase HRas [K02833]
* RPS6 (141973103): small subunit ribosomal protein S6e [K02991]
* GSK3B (141956477): glycogen synthase kinase 3 beta [K03083; EC 2.7.11.26]
* SOS2 (141961745): son of sevenless [K03099]
* SOS1 (141973729): son of sevenless [K03099]
* PRKACB (141960651): protein kinase A [K04345; EC 2.7.11.11]
* 141972081: protein kinase A [K04345; EC 2.7.11.11]
* GRB2 (141967890): growth factor receptor-bound protein 2 [K04364]
* BRAF (141958942): B-Raf proto-oncogene serine/threonine-protein kinase [K04365; EC 2.7.11.1]
* RAF1 (141964256): RAF proto-oncogene serine/threonine-protein kinase [K04366; EC 2.7.11.1]
* MAP2K1 (141965565): mitogen-activated protein kinase kinase 1 [K04368; EC 2.7.12.2]
* MAP2K2 (141971038): mitogen-activated protein kinase kinase 2 [K04369; EC 2.7.12.2]
* MAPK1 (141967616): mitogen-activated protein kinase 1/3 [K04371; EC 2.7.11.24]
* MKNK1 (141960583): MAP kinase interacting serine/threonine kinase [K04372; EC 2.7.11.1]
* MKNK2 (141970859): MAP kinase interacting serine/threonine kinase [K04372; EC 2.7.11.1]
* CRKL (141967394): C-crk adapter molecule crk [K04438]
* CRK (141968437): C-crk adapter molecule crk [K04438]
* MAPK10 (141960126): mitogen-activated protein kinase 8/9/10 (c-Jun N-terminal kinase) [K04440; EC 2.7.11.24]
* MAPK8 (141960973): mitogen-activated protein kinase 8/9/10 (c-Jun N-terminal kinase) [K04440; EC 2.7.11.24]
* MAPK9 (141965262): mitogen-activated protein kinase 8/9/10 (c-Jun N-terminal kinase) [K04440; EC 2.7.11.24]
* AKT3 (141956346): RAC serine/threonine-protein kinase [K04456; EC 2.7.11.1]
* AKT1 (141961664): RAC serine/threonine-protein kinase [K04456; EC 2.7.11.1]
* AKT2 (141974103): RAC serine/threonine-protein kinase [K04456; EC 2.7.11.1]
* INS (141966136): insulin [K04526]
* INSR (141970975): insulin receptor [K04527; EC 2.7.10.1]
* RPS6KB2 (141965813): ribosomal protein S6 kinase beta [K04688; EC 2.7.11.1]
* RPS6KB1 (141968140): ribosomal protein S6 kinase beta [K04688; EC 2.7.11.1]
* SOCS1 (141966491): suppressor of cytokine signaling 1 [K04694]
* SOCS3 (141967774): suppressor of cytokine signaling 3 [K04696]
* SOCS4 (141961718): suppressor of cytokine signaling 4 [K04697]
* CBL (141970677): E3 ubiquitin-protein ligase CBL [K04707; EC 2.3.2.27]
* PRKAR2B (141959375): cAMP-dependent protein kinase regulator [K04739]
* PRKAR2A (141964049): cAMP-dependent protein kinase regulator [K04739]
* PRKAR1B (141966546): cAMP-dependent protein kinase regulator [K04739]
* PRKAR1A (141967834): cAMP-dependent protein kinase regulator [K04739]
* PTPRF (141960625): receptor-type tyrosine-protein phosphatase F [K05695; EC 3.1.3.48]
* PTPN1 (141966961): tyrosine-protein phosphatase non-receptor type 1 [K05696; EC 3.1.3.48]
* PRKCI (141963082): atypical protein kinase C iota type [K06069; EC 2.7.11.13]
* PPP1CB (141956430): serine/threonine-protein phosphatase PP1 catalytic subunit [K06269; EC 3.1.3.16]
* PPP1CA (141965966): serine/threonine-protein phosphatase PP1 catalytic subunit [K06269; EC 3.1.3.16]
* PPP1CC (141967415): serine/threonine-protein phosphatase PP1 catalytic subunit [K06269; EC 3.1.3.16]
* PDPK1 (141966443): 3-phosphoinositide dependent protein kinase-1 [K06276; EC 2.7.11.1]
* RAPGEF1 (141968865): Rap guanine nucleotide exchange factor 1 [K06277]
* SHC1 (141971792): SHC-transforming protein 1 [K06279]
* IRS2 (141962366): insulin receptor substrate 2 [K07187]
* IRS4 (141964591): insulin receptor substrate 2 [K07187]
* PPP1R3B (141959756): protein phosphatase 1 regulatory subunit 3A/B/C/D/E [K07189]
* PPP1R3C (141961462): protein phosphatase 1 regulatory subunit 3A/B/C/D/E [K07189]
* 141963959: protein phosphatase 1 regulatory subunit 3A/B/C/D/E [K07189]
* PPP1R3D (141967057): protein phosphatase 1 regulatory subunit 3A/B/C/D/E [K07189]
* PHKA2 (141960650): phosphorylase kinase alpha/beta subunit [K07190]
* PHKB (141963589): phosphorylase kinase alpha/beta subunit [K07190]
* PHKA1 (141964786): phosphorylase kinase alpha/beta subunit [K07190]
* SH2B2 (141968332): SH2B adapter protein 2 [K07193]
* SREBF1 (141966647): sterol regulatory element-binding transcription factor 1 [K07197]
* PRKAA2 (141960532): 5'-AMP-activated protein kinase, catalytic alpha subunit [K07198; EC 2.7.11.31]
* PRKAA1 (141973175): 5'-AMP-activated protein kinase, catalytic alpha subunit [K07198; EC 2.7.11.31]
* PRKAB2 (141960783): 5'-AMP-activated protein kinase, regulatory beta subunit [K07199]
* PRKAB1 (141967212): 5'-AMP-activated protein kinase, regulatory beta subunit [K07199]
* PRKAG2 (141957820): 5'-AMP-activated protein kinase, regulatory gamma subunit [K07200]
* PRKAG3 (141962324): 5'-AMP-activated protein kinase, regulatory gamma subunit [K07200]
* PRKAG1 (141971998): 5'-AMP-activated protein kinase, regulatory gamma subunit [K07200]
* FOXO1 (141963971): forkhead box protein O1 [K07201]
* PPARGC1A (141959599): alpha peroxisome proliferator-activated receptor gamma coactivator 1-alpha [K07202]
* MTOR (141969136): serine/threonine-protein kinase mTOR [K07203; EC 2.7.11.1]
* EIF4EBP1 (141971257): eukaryotic translation initiation factor 4E binding protein 1 [K07205]
* TSC1 (141968601): tuberous sclerosis 1 [K07206]
* TSC2 (141966727): tuberous sclerosis 2 [K07207]
* RHEB (141957819): Ras homolog enriched in brain [K07208]
* IKBKB (141971405): inhibitor of nuclear factor kappa-B kinase subunit beta [K07209; EC 2.7.11.10]
* KRAS (141959029): GTPase KRas [K07827]
* NRAS (141969610): GTPase NRas [K07828]
* ACACA (141968339): acetyl-CoA carboxylase / biotin carboxylase 1 [K11262; EC 6.4.1.2, 6.3.4.14, 2.1.3.15]
* GCK (141971220): glucokinase [K12407; EC 2.7.1.2]
* 141964450: phosphatidylinositol-3,4,5-trisphosphate 5-phosphatase 2 [K15909; EC 3.1.3.86]
* INPPL1 (141966570): phosphatidylinositol-3,4,5-trisphosphate 5-phosphatase 2 [K15909; EC 3.1.3.86]
* IRS1 (141963115): insulin receptor substrate 1 [K16172]
* SHC2 (141971025): SHC-transforming protein 2 [K17447]
* SHC3 (141973421): SHC-transforming protein 3 [K17448]
* SHC4 (141965589): SHC-transforming protein 4 [K17449]
* TBC1D4 (141963043): TBC1 domain family member 4 [K17902]
